Target: A0A8I6AK42
Organism: Rattus norvegicus (translated from human by orthology)
Evidence: text mining, prediction, high-throughput screens or automatic expansion of pathway diagrams; not curated as such by hand
Identifier: A0A8I6AK42

Text-mined or predicted regulation:
1. Sp1 (Transcription factor Sp1) induces transcription of A0A8I6AK42 [ExTRI; PMID 18811981]
2. Tp53 (Cellular tumor antigen p53) induces transcription of A0A8I6AK42 [ExTRI, PAZAR, DoRothEA confidence D; PMID 18811981]
3. Transcription factors without a cited paper, each regulates transcription of A0A8I6AK42: A0A8I5ZMQ8, Egr1, Foxa1 [PAZAR, DoRothEA confidence D]